# Cytoskeleton in muscle cells - Hippoglossus stenolepis (Pacific halibut)
KEGG pathway hsp04820
Organism: Hippoglossus stenolepis (Pacific halibut) (Eukaryotes > Animals > Fishes > other Teleostei)
Derived from the reference map by orthology, which does not show that the pathway is active here.
Class: Cellular Processes > Cell motility

Genes
- 118104462: AMP deaminase 2 isoform X1 [K01490; EC 3.5.4.6]
- 118109129: AMP deaminase 3 isoform X1 [K01490; EC 3.5.4.6]
- ampd3a (118111218): AMP deaminase 3 [K01490; EC 3.5.4.6]
- ampd1 (118111442): AMP deaminase 1 isoform X1 [K01490; EC 3.5.4.6]
- ampd2b (118111630): AMP deaminase 2 isoform X1 [K01490; EC 3.5.4.6]
- 118103433: sodium/potassium-transporting ATPase subunit alpha-1 [K01539; EC 7.2.2.13]
- 118103458: sodium/potassium-transporting ATPase subunit alpha-1 [K01539; EC 7.2.2.13]
- atp1a3b (118113162): sodium/potassium-transporting ATPase subunit alpha-3b isoform X1 [K01539; EC 7.2.2.13]
- atp1a2a (118117534): sodium/potassium-transporting ATPase subunit alpha-2 [K01539; EC 7.2.2.13]
- atp1a3a (118124577): sodium/potassium-transporting ATPase subunit alpha-3a [K01539; EC 7.2.2.13]
- atp1b2a (118103028): sodium/potassium-transporting ATPase subunit beta [K01540]
- atp1b1b (118103545): sodium/potassium-transporting ATPase subunit beta [K01540]
- 118106295: sodium/potassium-transporting ATPase subunit beta [K01540]
- 118106724: sodium/potassium-transporting ATPase subunit beta [K01540]
- atp1b4 (118112615): sodium/potassium-transporting ATPase subunit beta [K01540]
- atp1b3a (118118402): sodium/potassium-transporting ATPase subunit beta [K01540]
- atp1b1a (118120724): sodium/potassium-transporting ATPase subunit beta [K01540]
- atp1b2b (118122025): sodium/potassium-transporting ATPase subunit beta [K01540]
- eno3 (118102548): beta-enolase [K01689; EC 4.2.1.11]
- eno1b (118105386): enolase 1b, (alpha) [K01689; EC 4.2.1.11]
- eno1a (118110852): enolase 1a, (alpha) isoform X1 [K01689; EC 4.2.1.11]
- 118113208: gamma-enolase-like [K01689; EC 4.2.1.11]
- 118124644: gamma-enolase [K01689; EC 4.2.1.11]
- fmn2b (118101093): formin 2 [K02184]
- fmn2a (118119324): formin 2 [K02184]
- 118116978: disheveled-associated activator of morphogenesis 1 isoform X1 [K04512]
- 118100262: thrombospondin 2/3/4/5 [K04659]
- thbs3a (118113910): thrombospondin 2/3/4/5 [K04659]
- thbs4a (118114817): thrombospondin 2/3/4/5 [K04659]
- thbs2a (118118804): thrombospondin 2/3/4/5 [K04659]
- 118120660: thrombospondin 2/3/4/5 [K04659]
- thbs4b (118125533): thrombospondin 2/3/4/5 [K04659]
- dcn (118101436): decorin [K04660]
- lama1 (118098930): laminin, alpha 1/2 [K05637]
- lama2 (118099294): laminin, alpha 1/2 [K05637]
- 118114725: LOW QUALITY PROTEIN: actin, cytoplasmic [K05692]
- 118114726: actin, cytoplasmic [K05692]
- actb1 (118119294): actin, cytoplasmic 1 [K05692]
- actb2 (118124030): actin, cytoplasmic 2 [K05692]
- 124851089: actin, cytoplasmic [K05692]
- 118118985: vinculin isoform X1 [K05700]
- fn1b (118104612): fibronectin 1 [K05717]
- fn1a (118120537): fibronectin 1 [K05717]
- itgb1a (118098823): integrin beta 1 [K05719]
- 118117896: integrin beta 1 [K05719]
- myl1 (118119623): myosin light chain 1 [K05738]
- diaph1 (118112086): diaphanous 1 [K05740]
- diaph2 (118111926): diaphanous 2 [K05741]
- 118109663: diaphanous 3 [K05745]
- 118111059: troponin C, slow skeletal and cardiac muscles [K05865]
- tnnc1a (118111534): troponin C, slow skeletal and cardiac muscles [K05865]
- sptan1 (118125441): spectrin alpha chain, non-erythrocytic 1 isoform X1 [K06114]
- 118105858: spectrin beta chain, non-erythrocytic 1-like isoform X3 [K06115]
- 118118792: spectrin beta chain, non-erythrocytic 1 isoform X1 [K06115]
- col1a1b (118100704): collagen type I alpha [K06236]
- col1a1a (118122763): collagen type I alpha [K06236]
- col1a2 (118124348): collagen type I alpha [K06236]
- col4a6 (118102426): collagen type IV alpha [K06237]
- col4a5 (118102572): collagen type IV alpha [K06237]
- col4a4 (118105979): collagen type IV alpha [K06237]
- 118106630: collagen type IV alpha [K06237]
- 118117558: collagen type IV alpha [K06237]
- 118117572: collagen type IV alpha [K06237]
- col4a2 (118120390): collagen type IV alpha [K06237]
- col4a1 (118120391): collagen type IV alpha [K06237]
- col6a4a (118113107): collagen type VI alpha [K06238]
- col6a1 (118117498): collagen type VI alpha [K06238]
- col6a2 (118117614): collagen type VI alpha [K06238]
- 118119603: collagen type VI alpha [K06238]
- 118119821: collagen type VI alpha [K06238]
- agrn (118110735): agrin [K06254]
- hspg2 (118110680): basement membrane-specific heparan sulfate proteoglycan core protein [K06255]
- dag1 (118105142): dystroglycan 1 [K06265]
- 118111429: dystroglycan 1 [K06265]
- tln2b (118109157): talin [K06271]
- tln2a (118113581): talin [K06271]
- tln1 (118126045): talin [K06271]
- zyx (118113183): zyxin [K06273]
- itga1 (118125517): integrin alpha 1 [K06480]
- itga2.2 (118114485): integrin alpha 2 [K06481]
- itga3b (118100409): integrin alpha 3 [K06482]
- 118123769: integrin alpha 3 [K06482]
- itga4 (118120033): integrin alpha 4 [K06483]
- 118104946: integrin alpha 5 [K06484]
- itga5 (118110842): integrin alpha 5 [K06484]
- 118112717: integrin alpha 6 [K06485]
- itga6b (118117956): integrin alpha 6 [K06485]
- itga6a (118120251): integrin alpha 6 [K06485]
- itgav (118119933): integrin alpha V [K06487]
- 118100614: integrin beta 3 [K06493]
- itgb3a (118123790): integrin beta 3 [K06493]
- itgb4 (118100462): integrin beta 4 [K06525]
- itga7 (118103526): integrin alpha 7 [K06583]
- itga8 (118113467): integrin alpha 8 [K06584]
- itga9 (118119014): integrin alpha 9 [K06585]
- itga10 (118113482): integrin alpha 10 [K06586]
- itga11b (118109318): integrin alpha 11 [K06587]
- itga11a (118110170): integrin alpha 11 [K06587]
- itgb5 (118119781): integrin beta 5 [K06588]
- itgb6 (118105246): integrin beta 6 [K06589]
- itgb8 (118125248): integrin beta 8 [K06591]
- fbn1 (118112496): fibrillin 1 [K06825]
- nid2a (118103194): nidogen (entactin) [K06826]
- 118115771: nidogen (entactin) [K06826]
- nid1a (118118977): nidogen (entactin) [K06826]
- 118104227: desmoglein-2-like [K07597]
- dsc2l (118117609): desmocollin 2 [K07601]
- 118104693: desmin-like [K07606]
- desmb (118103471): desmin [K07610]
- 118119722: desmin [K07610]
- lmnl3 (118111998): lamin L3 isoform X1 [K07611]
- lmnb2 (118120833): lamin-B2 [K07611]
- lmnb1 (118125514): lamin-B1 [K07611]
- bgnb (118111035): biglycan [K08118]
- col9a1a (118098466): collagen type IX alpha [K08131]
- col9a3 (118110791): collagen type IX alpha [K08131]
- col9a1b (118119513): collagen type IX alpha [K08131]
- 118124360: collagen type IX alpha [K08131]
- col9a2 (118124364): collagen type IX alpha [K08131]
- capn3b (118099302): calpain-3b isoform X2 [K08573; EC 3.4.22.54]
- capn3a (118117058): calpain-3 isoform X2 [K08573; EC 3.4.22.54]
- ank2b (118102237): ankyrin-2 [K09255]
- ank2a (118115966): ankyrin-2 [K09255]
- 118100414: ankyrin-3 [K09259]
- ank3a (118119011): ankyrin-3 [K09259]
- 118113438: tropomyosin 3 [K09290]
- tpm3 (118124742): tropomyosin 3 [K09290]
- csrp2 (118101518): cysteine and glycine-rich protein 2 [K09377]
- 118103940: cysteine and glycine-rich protein 3-like [K09377]
- csrp1b (118104477): cysteine and glycine-rich protein 1b [K09377]
- 118110878: cysteine and glycine-rich protein 3-like [K09377]
- csrp1a (118111612): cysteine and glycine-rich protein 1a [K09377]
- jupa (118100806): junction plakoglobin [K10056]
- 118124080: junction plakoglobin [K10056]
- myl2a (118105431): myosin regulatory light chain 2 [K10351]
- myl2b (118115569): myosin regulatory light chain 2 [K10351]
- myh11a (118121453): myosin-11a isoform X1 [K10352]
- capza1a (118105157): F-actin-capping protein subunit alpha [K10364]
- 118109566: F-actin-capping protein subunit alpha [K10364]
- capza1b (118110743): F-actin-capping protein subunit alpha [K10364]
- capzb (118104519): F-actin-capping protein subunit beta [K10365]
- tmod2 (118107199): tropomodulin [K10370]
- tmod4 (118113662): tropomodulin [K10370]
- tmod1 (118116141): tropomodulin [K10370]
- 118101882: troponin I, slow skeletal muscle [K10371]
- 118101132: troponin T, slow skeletal muscle [K10372]
- tnnt1 (118123736): troponin T, slow skeletal muscle [K10372]
- tpm1 (118109575): tropomyosin 1 [K10373]
- 118112927: tropomyosin 1 [K10373]
- tpm2 (118125695): tropomyosin 2 [K10374]
- 118118091: tropomyosin 4 [K10375]
- tpm4a (118120825): tropomyosin 4 [K10375]
- 118118378: desmoplakin [K10381]
- 118114347: plectin [K10388]
- pleca (118124962): plectin [K10388]
- trim54 (118099396): tripartite motif-containing protein 54 [K10653]
- trim55b (118098530): tripartite motif-containing protein 55b [K10654]
- trim101 (118111564): tripartite motif containing 101 isoform X1 [K10654]
- 118117463: E3 ubiquitin-protein ligase TRIM63-like isoform X1 [K10654]
- 118103318: E3 ubiquitin-protein ligase TRIM63 [K10655; EC 2.3.2.27]
- trim63b (124854609): E3 ubiquitin-protein ligase TRIM63 [K10655; EC 2.3.2.27]
- 118109770: troponin I, fast skeletal muscle [K12043]
- tnnt2c (118101362): troponin T, cardiac muscle [K12045]
- tnnt2e (118101387): troponin T, cardiac muscle [K12045]
- tnnt2b (118105345): troponin T, cardiac muscle [K12045]
- tnnt2d (118110007): troponin T, cardiac muscle [K12045]
- tnnt2a (118111688): troponin T, cardiac muscle [K12045]
- tnnt3a (118109735): troponin T, fast skeletal muscle [K12046]
- 118121057: troponin T, fast skeletal muscle [K12046]
- acta1a (118099232): actin, alpha cardiac muscle [K12314]
- actc1a (118099240): actin, alpha cardiac muscle [K12314]
- acta1b (118103330): actin, alpha cardiac muscle [K12314]
- 118115892: actin, alpha cardiac muscle [K12314]
- 118116146: actin, alpha cardiac muscle [K12314]
- mybpc1 (118101440): myosin-binding protein C, slow-type [K12557]
- mybpc2b (118100271): myosin-binding protein C, fast-type [K12558]
- mybpc2a (118122897): myosin-binding protein C, fast-type [K12558]
- sgcd (118122152): delta-sarcoglycan [K12563]
- sgcg (118105896): gamma-sarcoglycan [K12564]
- sgca (118100707): alpha-sarcoglycan [K12565]
- sgcb (118120619): beta-sarcoglycan [K12566]
- ttn.1 (118119896): titin isoform X1 [K12567; EC 2.7.11.1]
- ttn.2 (118119900): LOW QUALITY PROTEIN: titin [K12567; EC 2.7.11.1]
- mybpc3 (118108502): myosin-binding protein C, cardiac-type [K12568]
- emd (118110957): emerin [K12569]
- lmna (118114161): lamin [K12641]
- 118125037: lamin A/C [K12641]
- pkp2 (118101269): plakophilin 2 [K12642]
- myl13 (118118411): myosin light chain 3 [K12749]
- 118098049: myosin light chain 4 [K12750]
- 118125895: myosin regulatory light chain 5 [K12753]
- myl7 (118114500): myosin regulatory light chain 7 [K12754]
- myl9b (118103350): myosin regulatory light chain 9 [K12755]
- mylpfb (118100494): fast skeletal myosin light chain 2 [K12758]
- mylpfa (118123879): fast skeletal myosin light chain 2 [K12758]
- elna (118105665): elastin [K14211]
- fhl1a (118111919): four and a half LIM domains protein 1 [K14365]
- 118122570: four and a half LIM domains protein 1 [K14365]
- fhl2a (118120118): four and a half LIM domains protein 2 [K14380]
- sdc3 (118124761): syndecan 3 [K16337]
- sdc4 (118104856): syndecan 4 [K16338]
- thbs1b (118099418): thrombospondin 1 [K16857]
- 118116277: thrombospondin 1 [K16857]
- obscnb (118118120): obscurin isoform X1 [K17531; EC 2.7.11.1]
- obscna (118121281): obscurin isoform X1 [K17531; EC 2.7.11.1]
- myh6 (118104022): myosin-6 [K17751]
- 118118211: myosin-7 isoform X1 [K17751]
- 118118212: myosin-6 [K17751]
- neb (118120027): nebulin [K18267]
- syne1a (118099847): LOW QUALITY PROTEIN: nesprin-1 [K19326]
- syne1b (118116136): nesprin-1 [K19326]
- 118100565: SUN domain-containing protein 1-like isoform X1 [K19347]
- sun2 (118122679): uncharacterized protein sun2 [K19347]
- sun1b (118123133): SUN domain-containing protein 1 isoform X1 [K19347]
- lbr (118099152): delta(14)-sterol reductase LBR isoform X1 [K19532; EC 1.3.1.70]
- col11a1a (118098792): collagen type V/XI/XXIV/XXVII, alpha [K19721]
- 118103195: collagen type V/XI/XXIV/XXVII, alpha [K19721]
- 118114799: collagen type V/XI/XXIV/XXVII, alpha [K19721]
- si:dkey-61l1.4 (118115164): collagen type V/XI/XXIV/XXVII, alpha [K19721]
- 118117942: collagen type V/XI/XXIV/XXVII, alpha [K19721]
- col5a2a (118120352): collagen type V/XI/XXIV/XXVII, alpha [K19721]
- col24a1 (118120799): collagen type V/XI/XXIV/XXVII, alpha [K19721]
- col5a3a (118122999): collagen type V/XI/XXIV/XXVII, alpha [K19721]
- col11a2 (118124571): collagen type V/XI/XXIV/XXVII, alpha [K19721]
- col5a1 (118125510): collagen type V/XI/XXIV/XXVII, alpha [K19721]
- si:ch211-196i2.1 (118125685): collagen type V/XI/XXIV/XXVII, alpha [K19721]
- col27a1a (118125745): collagen type V/XI/XXIV/XXVII, alpha [K19721]
- col27a1b (124852401): collagen type V/XI/XXIV/XXVII, alpha [K19721]
- ldb3b (118100814): PDZ and LIM domain protein 5/6/7 [K19867]
- pdlim7 (118112449): PDZ and LIM domain protein 5/6/7 [K19867]
- pdlim5a (118114910): PDZ and LIM domain protein 5/6/7 [K19867]
- 118118875: PDZ and LIM domain protein 5/6/7 [K19867]
- pdlim5b (118125420): PDZ and LIM domain protein 5/6/7 [K19867]
- myot (118112556): myotilin [K19875]
- zmp:0000000930 (118114178): telethonin [K19879]
- 118123326: telethonin [K19879]
- actn3b (118102852): actinin alpha 2/3 [K21073]
- actn2b (118118695): actinin alpha 2/3 [K21073]
- ankrd1a (118119187): ankyrin repeat domain-containing protein 1 [K21433]
- syne3 (118116614): nesprin-3 isoform X1 [K21761]
- mypn (118119443): myopalladin [K22028]
- lmod2b (118101460): leiomodin [K22030]
- lmod1b (118105492): leiomodin [K22030]
- lmod2a (118109766): leiomodin [K22030]
- lmod3 (118110782): leiomodin [K22030]
- sspn (118109900): sarcospan [K22194]
- fbn3 (118120632): fibrillin 2/3 [K23342]
- pdlim2 (118115304): PDZ and LIM domain protein 1/2/3/4 [K23353]
- pdlim1 (118119309): PDZ and LIM domain protein 1/2/3/4 [K23353]
- 118119682: PDZ and LIM domain protein 1/2/3/4 [K23353]
- pdlim4 (118122158): PDZ and LIM domain protein 1/2/3/4 [K23353]
- sptbn2 (118122151): spectrin beta, non-erythrocytic 2 [K23932]
- 118100543: formic-like protein [K23957]
- fmnl2b (118104369): formic-like protein [K23957]
- fmnl3 (118111342): formic-like protein [K23957]
- fmnl2a (118119768): formic-like protein [K23957]
- fmnl1a (118123813): formic-like protein [K23957]
- inf2 (118116207): inverted formin-2 [K23958]
- snta1 (118104747): alpha-syntrophin [K24063]
- sntb2 (118109174): beta-syntrophin [K24064]
- sntb1 (118114172): beta-syntrophin [K24064]
- 118102266: synaptopodin-2 [K24066]
- 118123635: myosin-4 isoform X1 [K24220]
- fhl3a (118113390): four and a half LIM domains protein 3 [K24414]
- fhl3b (118125176): four and a half LIM domains protein 3 [K24414]
- 118101124: nebulin-related-anchoring protein [K24421]
- mybphb (118104476): myosin-binding protein H [K24494]
- mybpha (118110896): myosin-binding protein H [K24494]
- 118098274: myomesin [K24495]
- myom1b (118098498): myomesin [K24495]
- myom2b (118109268): myomesin [K24495]
- myom3 (118113344): myomesin [K24495]
- myom1a (118118174): myomesin [K24495]
- nebl (118098319): nebulette [K25865]
- dtna (118118207): dystrobrevin alpha [K26998]
- sgce (118124506): epsilon-sarcoglycan [K27061]
- 118103035: zeta-sarcoglycan [K27062]
- xirp2a (118103189): xin actin-binding repeat-containing protein [K27381]
- xirp1 (118117343): xin actin-binding repeat-containing protein [K27381]
- xirp2b (118119843): xin actin-binding repeat-containing protein [K27381]
- zgc:172076 (118098945): zgc:172076 [K27382; EC 2.7.3.2]
- ckmb (118106212): creatine kinase, muscle b [K27382; EC 2.7.3.2]
- ckma (118121998): creatine kinase, muscle a [K27382; EC 2.7.3.2]
- flncb (118101796): filamin-C [K27393]
- 118109132: filamin-C [K27393]
- 118104511: transmembrane protein 43 [K27488]
